Pathway: Betalain biosynthesis - Solanum pennellii
KEGG pathway spen00965
Organism: Solanum pennellii (Eukaryotes > Plants > Eudicots > Nightshade family)
Projected from a reference pathway through KEGG orthologs, so not all of it need apply to this organism.
Class: Metabolism > Biosynthesis of other secondary metabolites

Betalains are water-soluble nitrogen-containing pigments that are present in plants belonging to the order Caryophyllales (such as cactus and amaranth families) and in higher fungi. They contain betalamic acid as the chromophore and are classified into two types: betacyanins and betaxanthins. Betacyanins contain a cyclo-DOPA residue and exhibit red/violet coloration, while betaxanthins contain different amino acids or amino side chains and exhibit a yellow/orange coloration. The condensation of betalamic acid with amino acids (including cyclo-DOPA or amines) in plants is a spontaneous reaction, not an enzyme-catalyzed reaction.

Reactions
- 3,4-Dihydroxy-L-phenylalanine => 4,5-seco-Dopa. 3,4-Dihydroxy-L-phenylalanine + Oxygen <=> 4,5-seco-Dopa (R08836, EC 1.13.11.-). Catalysed by 4,5-DOPA dioxygenase extradiol: 107003011, 107008069.
- 3,4-Dihydroxy-L-phenylalanine => Dopamine. 3,4-Dihydroxy-L-phenylalanine <=> Dopamine + CO2 (R02080, EC 4.1.1.28). Catalysed by aromatic-L-amino-acid/L-tryptophan decarboxylase: 107024623, 107024697, 107031654.

Compounds on the reference map, across all species
L-Tyrosine; 3,4-Dihydroxy-L-phenylalanine; Dopamine; 3-Methoxytyramine; 2-Carboxy-2,3-dihydro-5,6-dihydroxyindole; Amaranthin; Betalamic acid; Betanidin; Betanin; Celosianin II; Dopaxanthin; Gomphrenin-I; Lampranthin II; Miraxanthin-V; Portulacaxanthin II; cyclo-Dopa 5-O-glucoside; cyclo-Dopa-glucuronylglucoside; Dopaxanthin quinone; 3-Methoxytyramine-betaxanthin; Dopamine quinone; 2-Descarboxy-cyclo-dopa; 2-Descarboxy-betanidin; 4,5-seco-Dopa

Related pathways
- Phenylalanine, tyrosine and tryptophan biosynthesis
